Lysine biosynthesis in Maliibacterium massiliense Marseille-P3954

Genome GCF_900604345.1 (Clostridia); 8 of 12 orthologous groups present.

- MetL1, Aspartate kinase (COG0527; EC 2.7.2.4): ED704_RS05610 (WP_122013637.1, 438 aa)
- Asd, Aspartate-semialdehyde dehydrogenase (COG0136; EC 1.2.1.11): ED704_RS09255 (WP_122013156.1, 331 aa)
- DapA, 4-hydroxy-tetrahydrodipicolinate synthase (COG0329; EC 4.3.3.7): ED704_RS09250 (WP_122013155.1, 295 aa)
- DapB, 4-hydroxy-tetrahydrodipicolinate reductase (COG0289; EC 1.17.1.8): ED704_RS09245 (WP_122013699.1, 251 aa)
- AbgB, N-acetyldiaminopimelate deacetylase (COG1473; EC 3.5.1.47): ED704_RS01445 (WP_122011795.1, 383 aa), ED704_RS02180 (WP_122011927.1, 386 aa)
- DapF, Diaminopimelate epimerase (COG0253; EC 5.1.1.7): ED704_RS04985 (WP_122012415.1, 1346 aa), ED704_RS06630 (WP_243108430.1, 281 aa)
- LysA, Diaminopimelate decarboxylase (COG0019; EC 4.1.1.20): ED704_RS06155 (WP_122012625.1, 403 aa)
- ARO8, 2-aminoadipate aminotransferase (COG1167; EC 2.6.1.39): ED704_RS01285 (WP_122011772.1, 484 aa)
Not found in this genome: DapD (COG2171), LysX (COG0189), Lys2b (COG3320), Saccharopine reductase (COG1748)
